Pathway: Lipopolysaccharide biosynthesis - Natronoglycomyces albus
KEGG pathway nav00540
Organism: Natronoglycomyces albus (Prokaryotes > Bacteria > Actinomycetota > Natronoglycomyces)
Genes are placed on KEGG's reference pathway by orthology. The organism may not use every step.
Class: Metabolism > Glycan biosynthesis and metabolism

Genes:
- JQS30_02270: glycosyltransferase [K19354; EC 2.4.1.-]
